Fatty acid biosynthesis in Desulfovibrio psychrotolerans

Class: Lipid metabolism. Proteins placed by automatic annotation (unreviewed entries).

Member: enoyl-[acyl-carrier-protein] reductase (NADH) (EC 1.3.1.9). Genes: fabI (DSM19430T_14350, A0A7J0BU84)
  a 2,3-saturated acyl-[ACP] + NAD(+) = a (2E)-enoyl-[ACP] + NADH + H(+) [RHEA:10240]
Member: beta-ketoacyl-[acyl-carrier-protein] synthase III (EC 2.3.1.180). Genes: fabH (DSM19430T_20800, A0A7J0BUK8)
  malonyl-[ACP] + acetyl-CoA + H(+) = 3-oxobutanoyl-[ACP] + CO2 + CoA [RHEA:12080]
Member: 3-oxoacyl-[acyl-carrier-protein] reductase (EC 1.1.1.100). Genes: fabG (DSM19430T_20790, A0A7J0BW57)
  a (3R)-hydroxyacyl-[ACP] + NADP(+) = a 3-oxoacyl-[ACP] + NADPH + H(+) [RHEA:17397]
Member: beta-ketoacyl-[acyl-carrier-protein] synthase I (EC 2.3.1.41); beta-ketoacyl-[acyl-carrier-protein] synthase II (EC 2.3.1.179). Genes: fabF (DSM19430T_20770, A0A7J0BUM0)
  a fatty acyl-[ACP] + malonyl-[ACP] + H(+) = a 3-oxoacyl-[ACP] + holo-[ACP] + CO2 [RHEA:22836]
  (9Z)-hexadecenoyl-[ACP] + malonyl-[ACP] + H(+) = 3-oxo-(11Z)-octadecenoyl-[ACP] + holo-[ACP] + CO2 [RHEA:55040]
Other members. Genes: acpP (DSM19430T_20780, A0A7J0BWP5)
